# Phytohormone action > signalling peptides > NCRP (non-cysteine-rich-peptide) category > CEP-peptide activity

Organism: Calamus simplicifolius
Source: MapMan bin assignment (PLAZA 5.0)

Phytohormone action > signalling peptides > NCRP (non-cysteine-rich-peptide) category > CEP-peptide activity > CEP-precursor polypeptide (4):
CALSI_Maker00002131, CALSI_Maker00036396, CALSI_Maker00046951, CALSI_Maker00004302

Phytohormone action > signalling peptides > NCRP (non-cysteine-rich-peptide) category > CEP-peptide activity > CEP-peptide receptor (CEPR) (4):
CALSI_Maker00010773, CALSI_Maker00017571, CALSI_Maker00019365, CALSI_Maker00039360

Identifier: 11.10.1.3
Parent bin: Phytohormone action > signalling peptides > NCRP (non-cysteine-rich-peptide) category
Child terms with annotated genes: Phytohormone action > signalling peptides > NCRP (non-cysteine-rich-peptide) category > CEP-peptide activity > CEP-precursor polypeptide (4); Phytohormone action > signalling peptides > NCRP (non-cysteine-rich-peptide) category > CEP-peptide activity > CEP-peptide receptor (CEPR) (4)
